MapMan bin: Lipid metabolism > fatty acid biosynthesis > acetyl-CoA generation > plastidial pyruvate kinase
Species: Triticum aestivum
Database: MapMan bin assignment (PLAZA 5.0)
Identifier: 5.1.2.1
Parent bin: Lipid metabolism > fatty acid biosynthesis > acetyl-CoA generation

Genes assigned to this bin (11):
- LOC123044845 (pyruvate kinase isozyme A, chloroplastic)
- LOC123051905 (pyruvate kinase isozyme G, chloroplastic)
- LOC123052685 (pyruvate kinase isozyme A, chloroplastic)
- LOC123061644 (plastidial pyruvate kinase 2)
- LOC123070270 (plastidial pyruvate kinase 2)
- LOC123078713 (plastidial pyruvate kinase 2)
- LOC123090631 (plastidial pyruvate kinase 1, chloroplastic)
- LOC123095662 (plastidial pyruvate kinase 1, chloroplastic)
- LOC123127923 (pyruvate kinase isozyme G, chloroplastic)
- LOC123181626 (pyruvate kinase isozyme G, chloroplastic)
- LOC123188631 (pyruvate kinase isozyme A, chloroplastic)
